YL32 (AGStecher/OMM12-Resource): adenosylcobinamide-GDP biosynthesis from cobyrinate a,c-diamide
Organism: Enterocloster clostridioformis
3 reactions and 2 genes.

- 4 H2O + 4 ATP + 4 L-Glutamine + Adenosyl cobyrinate diamide -> 4 Phosphate + 4 H+ + 4 ADP + 4 L-Glutamate + Adenosylcobyric acid in the cytosol. adenosylcobyric acid synthase (glutamine-hydrolysing) (EC 6.3.5.10), encoded by QQR01007_1.
- ATP + Adenosylcobyric acid + (R)-1-Aminopropan-2-yl phosphate -> Phosphate + H+ + ADP + Adenosyl cobinamide phosphate in the cytosol. adenosylcobyric acid:(R)-1-aminopropan-2-yl phosphate ligase (EC 6.3.1.10), encoded by QQR01009_1.
- ATP + Adenosylcobyric acid + 1-Aminopropan-2-ol -> Phosphate + H+ + ADP + Adenosyl cobinamide in the cytosol. adenosylcobyric acid:(R)-1-aminopropan-2-ol ligase (ADP-forming) (EC 6.3.1.10), encoded by QQR01009_1.

Genes: QQR01007_1, QQR01009_1